NAD(+) biosynthesis in Bacteroides thetaiotaomicron VPI-5482

Class: Cofactor biosynthesis. Proteins placed by automatic annotation (unreviewed entries).

Sub-pathway: NAD(+) from deamido-NAD(+) (L-Gln route)
Step 1 of 1: NAD(+) synthase (glutamine-hydrolyzing) (EC 6.3.5.1). Genes: nadE (BT_0205, Q8ABA5)
  deamido-NAD(+) + L-glutamine + ATP + H2O = L-glutamate + AMP + diphosphate + NAD(+) + H(+) [RHEA:24384]

Sub-pathway: iminoaspartate from L-aspartate (oxidase route)
Step 1 of 1: L-aspartate oxidase (EC 1.4.3.16). Genes: BT_3184 (Q8A2X1)
  L-aspartate + O2 = iminosuccinate + H2O2 [RHEA:25876]

Sub-pathway: nicotinate D-ribonucleotide from nicotinate
Step 1 of 1: nicotinate phosphoribosyltransferase (EC 6.3.4.21). Genes: pncB (BT_1913, Q8A6H1)
  5-phospho-alpha-D-ribose 1-diphosphate + nicotinate + ATP + H2O = nicotinate beta-D-ribonucleotide + ADP + phosphate + diphosphate [RHEA:36163]

Sub-pathway: quinolinate from iminoaspartate
Step 1 of 1: quinolinate synthase (EC 2.5.1.72). Genes: nadA (BT_3164, Q8A2Z1)
  iminosuccinate + dihydroxyacetone phosphate = quinolinate + phosphate + 2 H2O + H(+) [RHEA:25888]

Sub-pathway: nicotinate D-ribonucleotide from quinolinate
Step 1 of 1: nicotinate-nucleotide diphosphorylase (carboxylating) (EC 2.4.2.19). Genes: BT_1560 (Q8A7G4)
  nicotinate beta-D-ribonucleotide + CO2 + diphosphate = quinolinate + 5-phospho-alpha-D-ribose 1-diphosphate + 2 H(+) [RHEA:12733]
